Organism: Acidiphilium multivorum AIU301. Proteins placed by automatic annotation (unreviewed entries).

Sub-pathway: (R)-pantoate from 3-methyl-2-oxobutanoate
Step 1 of 2: 3-methyl-2-oxobutanoate hydroxymethyltransferase (EC 2.1.2.11). Genes: panB (ACMV_12040, F0IXP1)
  (6R)-5,10-methylene-5,6,7,8-tetrahydrofolate + 3-methyl-2-oxobutanoate + H2O = 2-dehydropantoate + (6S)-5,6,7,8-tetrahydrofolate [RHEA:11824]
Step 2 of 2: 2-dehydropantoate 2-reductase (EC 1.1.1.169). Genes: ACMV_02160 (F0J1X7), ACMV_27780 (F0J3Y4)
  (R)-pantoate + NADP(+) = 2-dehydropantoate + NADPH + H(+) [RHEA:16233]

Sub-pathway: (R)-pantothenate from (R)-pantoate and beta-alanine
Step 1 of 1: pantoate--beta-alanine ligase (AMP-forming) (EC 6.3.2.1). Genes: panC (ACMV_06290, F0J4C4)
  (R)-pantoate + beta-alanine + ATP = (R)-pantothenate + AMP + diphosphate + H(+) [RHEA:10912]

Pathway: (R)-pantothenate biosynthesis (cofactor biosynthesis) in Acidiphilium multivorum AIU301.
